Organism: Gopherus evgoodei. Proteins placed by automatic annotation (unreviewed entries).

Sub-pathway: D-glyceraldehyde 3-phosphate and acetaldehyde from 2-deoxy-alpha-D-ribose 1-phosphate
Step 2 of 2: deoxyribose-phosphate aldolase (EC 4.1.2.4). Genes: DERA (A0A8C4W975)
  2-deoxy-D-ribose 5-phosphate = D-glyceraldehyde 3-phosphate + acetaldehyde [RHEA:12821]

Pathway: 2-deoxy-D-ribose 1-phosphate degradation (carbohydrate degradation) in Gopherus evgoodei.
